# Polycomb repressive complex - Otolemur garnettii (small-eared galago)
KEGG pathway oga03083
Organism: Otolemur garnettii (small-eared galago) (Eukaryotes > Animals > Mammals > Primates)
Genes are placed on KEGG's reference pathway by orthology. The organism may not use every step.
Class: Genetic Information Processing > Chromosome

## Genes
- SKP1 (100947924): S-phase kinase-associated protein 1 [K03094]
- MAX (100943049): protein max isoform X1 [K04453]
- CREBBP (100943144): CREB-binding protein isoform X3 [K04498; EC 2.3.1.48]
- EP300 (100963040): histone acetyltransferase p300 isoform X1 [K04498; EC 2.3.1.48]
- TFDP1 (100940771): transcription factor Dp-1 isoform X1 [K04683]
- HDAC2 (100942963): histone deacetylase 2 [K06067; EC 3.5.1.98]
- 100949586: LOW QUALITY PROTEIN: histone deacetylase 2-like [K06067; EC 3.5.1.98]
- HDAC1 (100965265): histone deacetylase 1 isoform X2 [K06067; EC 3.5.1.98]
- UBE2D1 (100950162): ubiquitin-conjugating enzyme E2 D1 [K06689; EC 2.3.2.23]
- UBE2D3 (100951899): ubiquitin-conjugating enzyme E2 D3 [K06689; EC 2.3.2.23]
- UBE2D2 (100959697): ubiquitin-conjugating enzyme E2 D2 [K06689; EC 2.3.2.23]
- UBE2D4 (100964707): ubiquitin-conjugating enzyme E2 D4 isoform X4 [K06689; EC 2.3.2.23]
- BAP1 (100947137): ubiquitin carboxyl-terminal hydrolase BAP1 isoform X1 [K08588; EC 3.4.19.12]
- YY2 (105887159): transcription factor YY [K09201]
- E2F6 (100953980): transcription factor E2F6 [K09390]
- FOXK1 (100955777): forkhead box protein K [K09404]
- FOXK2 (100962238): forkhead box protein K [K09404]
- OGT (100946588): UDP-N-acetylglucosamine--peptide N-acetylglucosaminyltransferase 110 kDa subunit isoform X1 [K09667; EC 2.4.1.255]
- ZNF79 (100951420): zinc finger protein 79 isoform X1 [K09667; EC 2.4.1.255]
- KDM2A (100940651): LOW QUALITY PROTEIN: lysine-specific demethylase 2A [K10276; EC 1.14.11.27]
- KDM2B (100951584): lysine-specific demethylase 2B [K10276; EC 1.14.11.27]
- RNF2 (100958993): E3 ubiquitin-protein ligase RING2 [K10695; EC 2.3.2.27]
- RING1 (100963090): E3 ubiquitin-protein ligase RING1 [K10695; EC 2.3.2.27]
- RBBP4 (100940783): histone-binding protein RBBP4 [K10752]
- EZH2 (100961114): histone-lysine N-methyltransferase EZH2 isoform X1 [K11430; EC 2.1.1.356]
- CBX4 (100957819): E3 SUMO-protein ligase CBX4 [K11452; EC 2.3.2.-]
- CBX6 (100944038): chromobox protein 6 [K11453]
- CBX7 (100943712): chromobox protein 7 [K11454]
- CBX8 (100958151): chromobox protein 8 [K11455]
- PHC1 (100944861): polyhomeotic-like protein 1 [K11456]
- PHC2 (100944149): polyhomeotic-like protein 2 [K11457]
- PHC3 (100953793): polyhomeotic-like protein 3 [K11458]
- 100944176: polycomb group RING finger protein 4 [K11459]
- PCGF2 (100960763): polycomb group RING finger protein 2 [K11460]
- SCMH1 (100957167): polycomb protein SCMH1 [K11461]
- EED (100966284): polycomb protein EED [K11462]
- SUZ12 (100961562): polycomb protein SUZ12 [K11463]
- SCML1 (100950215): sex comb on midleg-like protein 1 [K11464]
- SCML2 (100951151): sex comb on midleg-like protein 2 [K11465]
- PHF1 (100966667): PHD finger protein 1 [K11467]
- YAF2 (100954518): YY1-associated factor 2 [K11468]
- RYBP (100956138): RING1 and YY1-binding protein [K11469]
- PCGF6 (100956791): polycomb group RING finger protein 6 [K11470]
- ASXL2 (100945563): additional sex combs-like protein [K11471]
- ASXL1 (100949123): additional sex combs-like protein [K11471]
- ASXL3 (100953219): additional sex combs-like protein [K11471]
- JARID2 (100963185): protein Jumonji [K11478]
- AURKB (100956076): aurora kinase B [K11479; EC 2.7.11.1]
- MTF2 (100943617): metal regulatory transcription factor 2 [K11485]
- PCGF1 (100966793): polycomb group RING finger protein 1 [K11487]
- PCGF3 (100941718): polycomb group RING finger protein 3 [K11488]
- PCGF5 (100966090): polycomb group RING finger protein 5 [K11489]
- RBBP7 (100955241): histone-binding protein RBBP7 [K11659]
- DCAF7 (100945551): DDB1- and CUL4-associated factor 7 [K11805]
- USP7 (100946169): ubiquitin carboxyl-terminal hydrolase 7 [K11838; EC 3.4.19.12]
- USP16 (100954214): ubiquitin carboxyl-terminal hydrolase 16 isoform X1 [K11844; EC 3.4.19.12]
- USP45 (100960101): ubiquitin carboxyl-terminal hydrolase 45 [K11844; EC 3.4.19.12]
- TEX10 (100955418): pre-rRNA-processing protein IPI1 [K14827]
- WDR5 (100952317): COMPASS component SWD3 [K14963]
- WDR5B (100957638): COMPASS component SWD3 [K14963]
- HCFC1 (100951005): host cell factor 1 isoform X4 [K14966]
- EZH1 (100953538): histone-lysine N-methyltransferase EZH1 [K17451; EC 2.1.1.356]
- AEBP2 (100946942): zinc finger protein AEBP2 [K17452]
- AUTS2 (100949036): autism susceptibility gene 2 protein [K23214]
- BCOR (100955699): bcl-6 corepressor [K23215]
- MBD5 (100944847): methyl-CpG-binding domain protein 5 [K23219]
- MGA (100961640): MAX gene-associated protein [K23399]
- BCORL1 (100966701): BCL-6 corepressor-like protein 1 [K26199]
- FBRS (100941480): fibrosin-1 [K26253]
- 100957135: fibrosin-1-like protein [K26254]
- EPOP (100942675): elongin BC and Polycomb repressive complex 2-associated protein [K26259]
- 100940807: ligand-dependent corepressor [K26260]
- SFMBT1 (100951348): scm-like with four MBT domains protein [K26269]
- SFMBT2 (100963604): scm-like with four MBT domains protein [K26269]
- MBD6 (100956283): methyl-CpG-binding domain protein 6 [K26585]
